Path2Models BMID000000141431: Sesquiterpenoid and triterpenoid biosynthesis
Organism: Selaginella moellendorffii
4 reactions and 3 genes.
The model assigns no subsystems; reactions are grouped by the KEGG pathway of their KEGG reaction, so a group may be only a fragment of its pathway. Arrows are two-way because the pipeline did not curate directions.

reaction | equation | compartment | EC | gene rule | PMID
MNXR7098_i: 2-trans,6-trans-farnesol:NADP+ 1-oxidoreductase | H(+) + (2E,6E)-farnesal + NADPH <-> (2E,6E)-farnesol + NADP(+) | intracellular | 1.1.1.216 | LOC9636132 [SELMODRAFT_111632] | -
MNXR8602_i: presqualene-diphosphate diphosphate-lyase (reducing, squalene-forming) | H(+) + presqualene diphosphate + NADPH <-> diphosphate(3-) + squalene + NADP(+) | intracellular | 1.3.1.-, 1.3.1.96, 2.5.1.21 | LOC9640595 [SELMODRAFT_96714] | -
MNXR4898_i: squalene,NADPH:oxygen oxidoreductase (2,3-epoxidizing) | H(+) + squalene + dioxygen + NADPH <-> (S)-2,3-epoxysqualene + H2O + NADP(+) | intracellular | 1.14.13.132, 1.14.99.7 | LOC9637839 [SELMODRAFT_150266] | -
MNXR59177_i: farnesyl-diphosphate:farnesyl-diphosphate farnesyltransferase | 2 Farnesyl diphosphate <-> diphosphate(3-) + presqualene diphosphate | intracellular | 2.5.1.-, 2.5.1.103, 2.5.1.21, 2.5.1.96 | LOC9640595 [SELMODRAFT_96714] | -

Genes: LOC9636132, LOC9640595, LOC9637839